Protein modification > phosphorylation > TKL protein kinase superfamily > URK kinase families
Populus trichocarpa, MapMan bin assignment (PLAZA 5.0)

Identifier: 18.4.1.29
Parent bin: Protein modification > phosphorylation > TKL protein kinase superfamily
Child terms with annotated genes: Protein modification > phosphorylation > TKL protein kinase superfamily > URK kinase families > protein kinase (URK-1) (4); Protein modification > phosphorylation > TKL protein kinase superfamily > URK kinase families > protein kinase (URK-3) (1)

Protein modification > phosphorylation > TKL protein kinase superfamily > URK kinase families > protein kinase (URK-1) (4):
- LOC18097780 (probable receptor-like protein kinase At1g49730)
- LOC7470599 (probable receptor-like protein kinase At1g49730)
- LOC18102106 (probable receptor-like protein kinase At1g49730)
- LOC7489331 (probable receptor-like protein kinase At1g49730)

Protein modification > phosphorylation > TKL protein kinase superfamily > URK kinase families > protein kinase (URK-3) (1):
- LOC7487748 (probably inactive receptor-like protein kinase At2g46850)
